MapMan bin: RNA biosynthesis > transcriptional regulation > transcription factor (PLATZ)
Species: Oryza sativa Japonica Group
Database: MapMan bin assignment (MapMan store resource 541)
Identifier: 15.5.40
Parent bin: RNA biosynthesis > transcriptional regulation

Genes assigned to this bin (16):
LOC107278370, LOC_Os09g03080, LOC4336825, LOC136351943, LOC4328449, LOC4323972, LOC107276618, LOC4349481, LOC4328522, LOC4341780, LOC4330385, LOC4323973, LOC_Os11g24130, LOC9268257, LOC107277077, LOC4346322
